# Mitophagy - animal - Athalia rosae (coleseed sawfly)
KEGG pathway aroa04137
Organism: Athalia rosae (coleseed sawfly) (Eukaryotes > Animals > Insects > Hymenoptera)
The steps and any description are KEGG's general ones. This genome's genes are matched to them by orthology.
Class: Cellular Processes > Transport and catabolism

Interactions and regulation (reference wiring, genes placed by orthology)
- Key: -> activation, -| inhibition, => induced expression, =| repressed expression, --- binding, -+- dissociation, ..> indirect effect, -/- lost interaction, ... state change.
- 105689564 [AMFR] -> the complex of RpL40/RpS27A + Marf group (Marf, Miro, Tom70, 105693899 [FKBP8]) (ubiquitination)
- Smurf -> the complex of RpL40/RpS27A + Marf group (ubiquitination)
- 105688497 [MARCH5] -> the complex of RpL40/RpS27A + Marf group (ubiquitination)
- the complex of Tom40/105684063 [TOM40] + Tom70 + Tom20 + Tom7 -> 105684505 [SIAH1]/105684808 [SIAH1]; ari-1; Atg6
- the complex of Tom40/105684063 [TOM40] + Tom70 + Tom20 + Tom7 -> park (phosphorylation)
- ari-1 -> the complex of RpL40/RpS27A + Marf group (ubiquitination)
- 105684505 [SIAH1]/105684808 [SIAH1] -> the complex of RpL40/RpS27A + Marf group (ubiquitination)
- park -> the complex of RpL40/RpS27A + Marf group (ubiquitination)
- park -| Marf
- Marf --- Opa1
- HUWE1 -> the complex of RpL40/RpS27A + Marf group (ubiquitination)
- Mul1 -> the complex of RpL40/RpS27A + Marf group (ubiquitination)
- IKKepsilon -> ref(2)P (phosphorylation)
- ref(2)P --- Atg8a/105687292 [MAP1LC]
- Usp30 -| Marf group
- Marf group --- ref(2)P
- CkIIalpha/CkIIbeta -| 105683914 [FUNDC1] (phosphorylation)
- 105683914 [FUNDC1] --- Atg8a/105687292 [MAP1LC]
- Src64B -| 105683914 [FUNDC1] (phosphorylation)
- Pgam5 -| 105683914 [FUNDC1] (dephosphorylation)
- BNIP3 --- Atg8a/105687292 [MAP1LC]
- PEK -> eIF2alpha (phosphorylation)
- Ras85D/Ras64B/105689430 [MRAS] -> sima (indirect effect)
- sima => BNIP3
- bsk -> Jra (phosphorylation)
- 105693899 [FKBP8] --- Atg8a/105687292 [MAP1LC]
- Mul1 --- Atg8a/105687292 [MAP1LC]
- 105690605 [SAM50] --- Atg8a/105687292 [MAP1LC]
- Phb2 --- Atg8a/105687292 [MAP1LC]
- 105683991 [MTX]/105685274 [MTX] --- Atg8a/105687292 [MAP1LC]
- Rabex-5 -> Rab5
- the complex of Mon1 + Ccz1 -> Rab7
- park -> Mitf (indirect effect)
- Fis1 -> Tbc1d15-17
- Tbc1d15-17 -> Rab7

Genes
- Tom7 (105685673): mitochondrial import receptor subunit TOM7 homolog [K17771]
- 105684063: mitochondrial import receptor subunit TOM40 homolog 1-like [K11518]
- Tom40 (105685310): mitochondrial import receptor subunit TOM40 homolog 1 [K11518]
- Tom20 (105683319): mitochondrial import receptor subunit TOM20 homolog [K17770]
- Tom70 (105692316): mitochondrial import receptor subunit TOM70 [K17768]
- park (105692630): E3 ubiquitin-protein ligase parkin [K04556; EC 2.3.2.31]
- 105688497: E3 ubiquitin-protein ligase MARCHF5-like isoform X1 [K10660; EC 2.3.2.27]
- Smurf (105691952): E3 ubiquitin-protein ligase SMURF2 [K04678; EC 2.3.2.26]
- 105689564: E3 ubiquitin-protein ligase AMFR-like [K10636; EC 2.3.2.36]
- Mul1 (105690116): mitochondrial E3 ubiquitin protein ligase 1 [K15688; EC 2.3.2.27]
- HUWE1 (105687307): E3 ubiquitin-protein ligase HUWE1 isoform X10 [K10592; EC 2.3.2.26]
- 105684505: E3 ubiquitin-protein ligase SIAH1-like [K04506; EC 2.3.2.27]
- 105684808: E3 ubiquitin-protein ligase SIAH1B-like isoform X2 [K04506; EC 2.3.2.27]
- ari-1 (105689419): E3 ubiquitin-protein ligase ariadne-1 [K11968; EC 2.3.2.31]
- Marf (105693829): transmembrane GTPase Marf isoform X1 [K06030; EC 3.6.5.-]
- Miro (105685649): mitochondrial Rho GTPase isoform X1 [K07870; EC 3.6.5.-]
- RpL40 (105691494): ubiquitin-60S ribosomal protein L40 [K02927]
- RpS27A (105687408): ubiquitin-40S ribosomal protein S27a [K02977]
- ref(2)P (105688726): sequestosome-1 [K14381]
- IKKepsilon (105691661): inhibitor of nuclear factor kappa-B kinase subunit epsilon [K05410; EC 2.7.11.10]
- Atg8a (105693227): gamma-aminobutyric acid receptor-associated protein isoform X1 [K08341]
- 105687292: microtubule-associated proteins 1A/1B light chain 3A-like [K10435]
- Atg6 (105687658): beclin-1-like protein isoform X1 [K08334]
- Usp30 (105685599): ubiquitin carboxyl-terminal hydrolase 30 [K11851; EC 3.4.19.12]
- Pgam5 (105684609): serine/threonine-protein phosphatase Pgam5, mitochondrial isoform X1 [K15637; EC 3.1.3.16]
- CkIIalpha (105684250): casein kinase II subunit alpha [K03097; EC 2.7.11.1]
- CkIIbeta (105683016): casein kinase II subunit beta isoform X1 [K03115]
- Src64B (105684701): tyrosine-protein kinase Src64B isoform X1 [K05704; EC 2.7.10.2]
- 105683914: FUN14 domain-containing protein 1A isoform X2 [K17986]
- BNIP3 (105691951): BCL2/adenovirus E1B 19 kDa protein-interacting protein 3 isoform X1 [K15464]
- 105693899: peptidyl-prolyl cis-trans isomerase FKBP8 isoform X1 [K09574; EC 5.2.1.8]
- 105690605: sorting and assembly machinery component 50 homolog [K07277]
- Phb2 (105684703): prohibitin-2 isoform X1 [K17081]
- 105683991: metaxin-2 isoform X1 [K17776]
- 105685274: metaxin-1 isoform X1 [K17776]
- PEK (105686109): eukaryotic translation initiation factor 2-alpha kinase [K08860; EC 2.7.11.1]
- eIF2alpha (105694007): eukaryotic translation initiation factor 2 subunit 1 [K03237]
- bsk (105689124): stress-activated protein kinase JNK isoform X1 [K04440; EC 2.7.11.24]
- Jra (105684483): transcription factor Jun [K04448]
- Ras85D (105688643): ras-like protein 1 [K07827]
- 105689430: ras-related protein M-Ras-like [K07831]
- Ras64B (105690612): ras-like protein 2 [K07830]
- sima (105691883): hypoxia-inducible factor 1-alpha isoform X3 [K08268]
- foxo (105693233): forkhead box protein O isoform X1 [K09408]
- Mitf (105684009): microphthalmia-associated transcription factor isoform X1 [K09455]
- Rabex-5 (105690020): rab5 GDP/GTP exchange factor [K20131]
- Rab5 (105688346): ras-related protein Rab-5C [K07888, K07889]
- Mon1 (105687605): vacuolar fusion protein MON1 homolog A [K20195]
- Ccz1 (105689463): vacuolar fusion protein CCZ1 homolog [K27045]
- Rab7 (105693503): ras-related protein Rab-7a [K07897; EC 3.6.5.2]
- Tbc1d15-17 (105691521): TBC1 domain family member 15 isoform X1 [K20168]
- Fis1 (105689807): mitochondrial fission 1 protein [K17969]
- Atg9 (105689037): autophagy-related protein 9A isoform X1 [K17907]
- Opa1 (105683817): dynamin-like 120 kDa protein, mitochondrial isoform X1 [K17079; EC 3.6.5.5]
- TER94 (105690094): transitional endoplasmic reticulum ATPase TER94 isoform X2 [K13525]
